# Viral life cycle - HIV-1 - Populus trichocarpa (black cottonwood)
KEGG pathway pop03250
Organism: Populus trichocarpa (black cottonwood) (Eukaryotes > Plants > Eudicots > Willow family)
Derived from the reference map by orthology, which does not show that the pathway is active here.
Class: Genetic Information Processing > Information processing in viruses

Interactions and regulation (reference wiring, genes placed by orthology)
7459012 [RAN] group (7459012 [RAN], 7462975 [RAN], 7495759 [RAN], 7495760 [RAN]) binds 7491102 [XPO1]/7494401 [XPO1].

Genes
18104728: histone acetyltransferase HAC1 [K04498; EC 2.3.1.48]
7468371: histone acetyltransferase HAC1 isoform X1 [K04498; EC 2.3.1.48]
7497750: LOW QUALITY PROTEIN: histone acetyltransferase HAC1 [K04498; EC 2.3.1.48]
18096143: histone acetyltransferase GCN5 isoform X2 [K06062; EC 2.3.1.48]
7476878: histone acetyltransferase GCN5 isoform X1 [K06062; EC 2.3.1.48]
7459012: GTP-binding nuclear protein Ran-3 [K07936]
7462975: GTP-binding nuclear protein Ran-3 [K07936]
7495759: GTP-binding nuclear protein Ran-3 [K07936]
7495760: GTP-binding nuclear protein Ran-3 [K07936]
7480175: peptidyl-prolyl cis-trans isomerase Pin1 [K09578; EC 5.2.1.8]
7496492: chromatin structure-remodeling complex protein BSH [K11648]
7455791: protein ELC-like [K12183]
7462811: protein ELC-like [K12183]
7480662: protein ELC [K12183]
18100390: vacuolar protein sorting-associated protein 32 homolog 2 [K12194]
18107661: vacuolar protein sorting-associated protein 32 homolog 2 [K12194]
7466761: vacuolar protein sorting-associated protein 20 homolog 2 [K12195]
7466867: vacuolar protein sorting-associated protein 20 homolog 2 [K12195]
18109637: protein SUPPRESSOR OF K(+) TRANSPORT GROWTH DEFECT 1 isoform X1 [K12196]
7466822: protein SUPPRESSOR OF K(+) TRANSPORT GROWTH DEFECT 1 isoform X1 [K12196]
7477176: protein SUPPRESSOR OF K(+) TRANSPORT GROWTH DEFECT 1 isoform X1 [K12196]
7496229: protein SUPPRESSOR OF K(+) TRANSPORT GROWTH DEFECT 1 isoform X1 [K12196]
7475548: vacuolar-sorting protein BRO1 [K12200]
7488385: vacuolar-sorting protein BRO1 [K12200]
7491102: protein EXPORTIN 1A isoform X3 [K14290]
7494401: protein EXPORTIN 1A isoform X1 [K14290]
7454302: transcription elongation factor SPT4 homolog 2 isoform X1 [K15171]
